Organism: Gordonia humi. Proteins placed by automatic annotation (unreviewed entries).

Other members. Genes: BKA16_002697 (A0A840ETB7), BKA16_002998 (A0A840F3E6)

Pathway: phospholipid metabolism (lipid metabolism) in Gordonia humi.
